Phenylalanine metabolism in Collimonas fungivorans (strain Ter331)
Subsystem of Path2Models BMID000000142025, a genome-scale metabolic model of Collimonas fungivorans (strain Ter331). It holds 25 reactions and 47 genes.
The model assigns no subsystems; reactions are grouped by the KEGG pathway of their KEGG reaction, so a group may be only a fragment of its pathway. Arrows are two-way because the pipeline did not curate directions.

1. L-Phenylalanine:2-oxoglutarate aminotransferase (MNXR32168_i), EC 2.6.1.1, 2.6.1.24, 2.6.1.42, 2.6.1.5, 2.6.1.57, 2.6.1.58, 2.6.1.60, 2.6.1.7, 2.6.1.9
   2-oxoglutarate + L-phenylalanine <=> keto-phenylpyruvate + L-glutamate  (intracellular)
   Genes: CFU_3136 or CFU_3753 or CFU_4237 or MetaCyc_GJNH_3158_MONOMER or MetaCyc_GJNH_3784_MONOMER or MetaCyc_GJNH_4144_MONOMER or MetaCyc_GJNH_1591_MONOMER or MetaCyc_GJNH_2473_MONOMER or MetaCyc_GJNH_2560_MONOMER or MetaCyc_GJNH_3458_MONOMER or MetaCyc_GJNH_4427_MONOMER

2. Phenylpyruvate:oxygen oxidoreductase (hydroxylating,decarboxylating) (MNXR4405_i), EC 1.13.11.27
   CO(2) + (2-hydroxyphenyl)acetate <=> keto-phenylpyruvate + dioxygen  (intracellular)
   Genes: CFU_1560 or MetaCyc_GJNH_1568_MONOMER or MetaCyc_GJNH_2095_MONOMER or MetaCyc_GJNH_2097_MONOMER

3. trans-cinnamate,NADH:oxygen oxidoreductase (2,3-hydroxylating) (MNXR1169_i), EC 1.14.12.19
   H(+) + NADH(2-) + dioxygen + (2E)-3-phenylprop-2-enoate <=> (2E)-3-(cis-5,6-dihydroxycyclohexa-1,3-dien-1-yl)prop-2-enoate + NAD(+)  (intracellular)
   Genes: CFU_0344 or CFU_0345

4. 3-phenylpropanoate,NADH:oxygen oxidoreductase (2,3-hydroxylating) (MNXR4410_i), EC 1.14.12.19
   H(+) + NADH(2-) + 3-phenylpropionate + dioxygen <=> 3-(cis-5,6-dihydroxycyclohexa-1,3-dienyl)propanoate + NAD(+)  (intracellular)
   Genes: CFU_0344 or CFU_0345

5. (S)-3-hydroxyacyl-CoA:NAD+ oxidoreductase (MNXR60328_i), EC 1.1.1.157, 1.1.1.35
   H(+) + NADH(2-) + 3-oxoadipyl-CoA(5-) <=> 3-hydroxyadipyl-CoA + NAD(+)  (intracellular)
   Genes: CFU_1211 or MetaCyc_GJNH_3092_MONOMER

6. (3S)-3-hydroxyacyl-CoA hydro-lyase (MNXR60329_i), EC 4.2.1.17
   H2O + 2,3-didehydroadipoyl-CoA <=> 3-hydroxyadipyl-CoA  (intracellular)
   Genes: CFU_0708 or CFU_2001 or CFU_1211

7. L-phenylalanine:NAD+ oxidoreductase (deaminating) (MNXR7121_i), EC 1.4.1.20, 1.4.1.9
   H2O + NAD(+) + L-phenylalanine <=> H(+) + NADH(2-) + NH4(+) + keto-phenylpyruvate  (intracellular)
   Genes: CFU_3136 or CFU_3753 or CFU_4237

8. acetaldehyde:NAD+ oxidoreductase (CoA-acetylating) (MNXR353_i), EC 1.2.1.10
   H(+) + NADH(2-) + acetyl-CoA(4-) <=> CoA + acetaldehyde + NAD(+)  (intracellular)
   Genes: MetaCyc_GJNH_640_MONOMER

9. 4-hydroxy-2-oxopentanoate pyruvate-lyase (acetaldehyde-forming) (MNXR2997_i), EC 4.1.3.39
   pyruvate + acetaldehyde <=> 4-hydroxy-2-oxopentanoate  (intracellular)
   Genes: MetaCyc_GJNH_1277_MONOMER

10. R02601 (MNXR3976_i), EC 4.2.1.-, 4.2.1.80
   H2O + 2-Hydroxy-2,4-pentadienoate <=> 4-hydroxy-2-oxopentanoate  (intracellular)
   Genes: MetaCyc_GJNH_48_MONOMER or MetaCyc_GJNH_197_MONOMER

11. Phenylethylalcohol:NAD+ oxidoreductase (MNXR15084_i), EC 1.1.1.1, 1.1.1.90
   H(+) + NADH(2-) + phenylacetaldehyde <=> 2-phenylethanol + NAD(+)  (intracellular)
   Genes: MetaCyc_GJNH_1521_MONOMER or MetaCyc_GJNH_2248_MONOMER or MetaCyc_GJNH_3185_MONOMER or MetaCyc_GJNH_3719_MONOMER

12. D-phenylalanine:acceptor oxidoreductase (deaminating) (MNXR59246_i), EC 1.4.99.1
   H2O + D-phenylalanine zwitterion + an oxidized electron acceptor <=> NH4(+) + keto-phenylpyruvate + AH2  (intracellular)
   Genes: CFU_0547 or CFU_0904 or CFU_2410 or CFU_2698 or CFU_4226

13. 2-phenylacetamide amidohydrolase (MNXR706_i), EC 3.5.1.4
   H(+) + H2O + 2-phenylacetamide <=> H(+) + NH4(+) + phenylacetate  (intracellular)
   Genes: CFU_2925

14. L-Phenylalanine:oxygen oxidoreductase (deaminating) (MNXR10200_i), EC 1.4.3.2
   H2O + dioxygen + L-phenylalanine <=> NH4(+) + keto-phenylpyruvate + hydrogen peroxide  (intracellular)
   Genes: CFU_3136 or CFU_3753 or CFU_4237

15. D-Phenylalanine:2-oxoglutarate aminotransferase (MNXR14849_i), EC 2.6.1.21
   2-oxoglutarate + D-phenylalanine zwitterion <=> keto-phenylpyruvate + D-glutamate  (intracellular)
   Genes: CFU_4197

16. L-phenylalanine:pyruvate aminotransferase (MNXR8072_i), EC 2.6.1.58
   pyruvate + L-phenylalanine <=> keto-phenylpyruvate + L-alanine zwitterion  (intracellular)
   Genes: CFU_3136 or CFU_3753 or CFU_4237

17. Phenylacetate:CoA ligase (MNXR4073_i), EC 6.2.1.-, 6.2.1.30
   diphosphate(3-) + AMP + phenylacetyl-CoA(4-) <=> CoA + ATP + phenylacetate  (intracellular)
   Genes: CFU_2556 or MetaCyc_GJNH_2573_MONOMER

18. L-Phenylalanine,tetrahydrobiopterin:oxygen oxidoreductase (4-hydroxylating) (MNXR4243_i), EC 1.14.16.1
   5,6,7,8-tetrahydrobiopterin + dioxygen + L-phenylalanine <=> H2O + D-erythro-7,8-dihydrobiopterin + L-tyrosine zwitterion  (intracellular)
   Genes: CFU_4019

19. L-Phenylalanine:oxygen 2-oxidoreductase (decarboxylating) (MNXR59176_i), EC 1.11.1.21, 1.11.1.7
   dioxygen + L-phenylalanine <=> CO(2) + 2-phenylacetamide  (intracellular)
   Genes: CFU_2793

20. phenylacetyl-CoA:oxygen oxidoreductase (1,2-epoxidizing) (MNXR19040_i), EC 1.14.13.149
   H2O + 2-(1,2-epoxy-1,2-dihydrophenyl)acetyl-CoA + NADP(+) <=> H(+) + dioxygen + phenylacetyl-CoA(4-) + NADPH  (intracellular)
   Genes: MetaCyc_GJNH_3120_MONOMER

21. N-Benzoylglycine amidohydrolase (MNXR3787_i), EC 3.5.1.32
   benzoate + glycine <=> N-benzoylglycine + H2O  (intracellular)
   Genes: CFU_0326 or CFU_4003 or MetaCyc_GJNH_2702_MONOMER or MetaCyc_GJNH_4039_MONOMER

22. Succinyl-CoA:acetyl-CoA C-acyltransferase (MNXR209_i), EC 2.3.1.-, 2.3.1.16, 2.3.1.174
   CoA + 3-oxoadipyl-CoA(5-) <=> acetyl-CoA(4-) + succinyl-CoA(5-)  (intracellular)
   Genes: CFU_0535

23. 2-oxepin-2(3H)-ylideneacetyl-CoA hydrolyase (MNXR61239_i), EC 3.7.1.16
   H2O + oxepin-CoA <=> 3-oxo-5,6-dehydrosuberyl-CoA semialdehyde  (intracellular)

24. 3-oxo-5,6-dehydrosuberyl-CoA semialdehyde:NADP+ oxidoreductase (MNXR61234_i), EC 1.17.1.7
   H2O + 3-oxo-5,6-dehydrosuberyl-CoA semialdehyde + NADP(+) <=> 2 H(+) + 3-oxo-5,6-dehydrosuberyl-CoA + NADPH  (intracellular)

25. 2-(1,2-epoxy-1,2-dihydrophenyl)acetyl-CoA isomerase (MNXR19039_i), EC 5.3.3.18
   oxepin-CoA <=> 2-(1,2-epoxy-1,2-dihydrophenyl)acetyl-CoA  (intracellular)
   Genes: MetaCyc_GJNH_709_MONOMER

Genes: CFU_2556, MetaCyc_GJNH_2573_MONOMER, CFU_1560, MetaCyc_GJNH_1568_MONOMER, MetaCyc_GJNH_2095_MONOMER, MetaCyc_GJNH_2097_MONOMER, CFU_3136, CFU_3753, CFU_4237, MetaCyc_GJNH_3158_MONOMER, MetaCyc_GJNH_3784_MONOMER, MetaCyc_GJNH_4144_MONOMER, MetaCyc_GJNH_1591_MONOMER, MetaCyc_GJNH_2473_MONOMER, MetaCyc_GJNH_2560_MONOMER, MetaCyc_GJNH_3458_MONOMER, MetaCyc_GJNH_4427_MONOMER, CFU_4197, CFU_0547, CFU_0904, CFU_2410, CFU_2698, CFU_4226, CFU_2925, CFU_0344, CFU_0345, CFU_0326, CFU_4003, MetaCyc_GJNH_2702_MONOMER, MetaCyc_GJNH_4039_MONOMER, CFU_4019, CFU_2793, CFU_0708, CFU_2001, CFU_1211, CFU_0535, MetaCyc_GJNH_3092_MONOMER, MetaCyc_GJNH_640_MONOMER, MetaCyc_GJNH_48_MONOMER, MetaCyc_GJNH_197_MONOMER, MetaCyc_GJNH_709_MONOMER, MetaCyc_GJNH_3120_MONOMER, MetaCyc_GJNH_1277_MONOMER, MetaCyc_GJNH_1521_MONOMER, MetaCyc_GJNH_2248_MONOMER, MetaCyc_GJNH_3185_MONOMER, MetaCyc_GJNH_3719_MONOMER